Pyridoxine 5'-phosphate biosynthesis in Laodelphax striatellus

Class: Cofactor biosynthesis. Proteins placed by automatic annotation (unreviewed entries).

Sub-pathway: pyridoxine 5'-phosphate from D-erythrose 4-phosphate
Step 3 of 5: phosphoserine transaminase (EC 2.6.1.52). Genes: LSTR_LSTR002623 (A0A482XMM8)
  4-(phosphooxy)-L-threonine + 2-oxoglutarate = (R)-3-hydroxy-2-oxo-4-phosphooxybutanoate + L-glutamate [RHEA:16573]
  O-phospho-L-serine + 2-oxoglutarate = 3-phosphooxypyruvate + L-glutamate [RHEA:14329]
